Exchange and demand reactions in Rummeliibacillus stabekisii PP9
Subsystem of EMBL GEMs Rummeliibacillus stabekisii PP9, a genome-scale metabolic model of Rummeliibacillus stabekisii PP9. It holds 173 reactions.

Boundary reactions, extracellular space, both ways: (S)-Propane-1,2-diol; D-Glucose; H2O; 2',3'-Cyclic AMP; 2',3'-Cyclic CMP; 2',3'-Cyclic GMP; 2',3'-Cyclic UMP; H+; 2-Phosphoglycolate; L-Leucine; 3'-AMP; 3'-cmp; 3'-GMP; 3-Methylbutanoic acid; L-alanine-D-glutamate-meso-2,6-diaminoheptanedioate; 3'-UMP; 4-Hydroxybenzaldehyde; L-Alanine; Chloride; L-alanine-D-glutamate-meso-2,6-diaminoheptanedioate-D-alanine; 5-Methylthio-D-ribose; L Arabinitol; 4-Aminobutanoate; Acetaldehyde; Acetate; Choline; N-Acetylneuraminate; Phosphate; Riboflavin; Ammonium; L-Malate; D-Alanyl-D-alanine; L-Cysteine; D-Alanine; L-Glutamine; Glycine; L-Serine; L-Threonine; L-Arginine; Allantoin; Cys-Gly; N-Acetyl-D-glucosamine(anhydrous)N-Acetylmuramic acid; Fe3+; L-Lysine; L-Aspartate; L-Phenylalanine; Potassium; L-Proline; Beta-Alanine; Methanol; Butyrate (n-C4:0); Benzoate; Calcium; 1,5-Diaminopentane; Cellulose (n=6 repeating units); Citrate; Magnesium; Mn2+; Co2+; Zinc; Succinate; Formate; CO2; L-Carnitine; Cytosine; Cu2+; O2; L-Glutamate; Cytidine; Diacetyl; Decanoate (n-C10:0); Deoxycytidine; Dodecanoate (n-C12:0); D-Lactate; Deoxyribose; D-Serine; D-Galacturonate; Hexadecanoate (n-C16:0); Hexadecenoate (n-C16:1); Octadecanoate (n-C18:0); Tetradecanoate (n-C14:0); Ethanolamine; Ethanol; H2; Fe2+; Fumarate; Glycerophosphoglycerol; Galactitol; Reduced glutathione; D-Gluconate; D Gluconate; D-Glucarate; D-Glucuronate; Glycerol 3-phosphate; Glycine betaine; Glycolate; Glycerol; Guanosine; Oxidized glutathione; Hydrogen peroxide; Guanine; Hydrogen sulfide; Protoheme; Hexanesulfonate; L-Histidine; 4-Hydroxyphenylacetate; Hypoxanthine; Taurine; Isobutyrate; Indole 3 acetaldehyde; L-Isoleucine; Myo-Inositol; L-alanine-L-glutamate; L-Lactate; Maltoheptaose; Two linked disacharide pentapeptide murein units (uncrosslinked, middle of chain); Two disacharide linked murein units, pentapeptide crosslinked tetrapeptide (A2pm->D-ala) (middle of chain); Two disacharide linked murein units, pentapeptide corsslinked tripeptide (A2pm->A2pm) (middle of chain); Three linked disacharide pentapeptide murein units (uncrosslinked, middle of chain); Three disacharide linked murein units (pentapeptide crosslinked tetrapeptide (A2pm->D-ala) tetrapeptide corsslinked tetrapeptide (A2pm->D-ala)) (middle of chain); Two disacharide linked murein units, tetrapeptide corsslinked tetrapeptide (A2pm->D-ala) (middle of chain); Three disacharide linked murein units (tetrapeptide crosslinked tetrapeptide (A2pm->D-ala) & tetrapeptide corsslinked tetrapeptide (A2pm->D-ala)) (middle of chain); Two linked disacharide pentapeptide and tetrapeptide murein units (uncrosslinked, middle of chain); Two linked disacharide tetrapeptide murein units (uncrosslinked, middle of chain); Two linked disacharide tetrapeptide and tripeptide murein units (uncrosslinked, middle of chain); Two linked disacharide pentapeptide and tripeptide murein units (uncrosslinked, middle of chain); Melibiose; L-Methionine; L Methionine S oxide; L methionine R oxide; Undecaprenyl-diphospho-N-acetylmuramoyl-(N-acetylglucosamine)-L-ala-D-glu-meso-2,6-diaminopimeloyl-D-ala-D-ala; Undecaprenyl diphosphate; Methanesulfonate; NMN; Nitrite; Nitrate; Nitric oxide; Uridine; Octanoate (n-C8:0); Phenylacetic acid; Phthiocerol dimycocerosate A (Mtb); (R)-Pantothenate; Propionate (n-C3:0); Phenylpropanoate; L-Prolinylglycine; Pyridoxine; Pyruvate; Sulfate; Urate; L-Tryptophan.
Boundary reactions, extracellular space, both ways: L-Tyrosine; L-Valine; Raffinose; Spermidine; D-Ribose; D-Sorbitol; Sulfur; Sucrose; Thiamin; Thymidine; Toluene; Trehalose; Tetradecenoate (n-C14:1); Phosphotyrosine; Undecaprenyl phosphate; UDP-D-glucuronate; Uracil; Xanthine.
Boundary reactions, cytosol, leaves the system: P-Cresol; 5'-deoxyribose; 4-hydroxy-5-methyl-3(2H)-furanone; Lipoate (protein bound); Oxamate.